FOXA2 pathway
Organism: Pan troglodytes. WikiPathways WP5066.
This pathway was inferred from Homo sapiens pathway WP5066.gpml (WP5066_r141217) with a 91.0% conversion rate.
Classified as: regulatory pathway

Role of Foxa2 in homeostatis of metabolic processes.

Steps of the pathway (the order is not curated; it follows the arrows of the diagram):
1. Insulin binds (IRS2, IRS1)
2. (IRS2, IRS1) inhibits FOXA2 (PMID 14500912)
3. SLC27A5 needs FOXA2
4. (ABCC2, SLCO1B1) needs FOXA2
5. FOXA2 stimulates (GSTA1, GSTA2, GSTM2)
6. FOXA2 stimulates MTTP
7. FOXA2 stimulates (ABCC4, ABCC3)
8. IRS1 -- IRS2
9. IRS2 inhibits FOXO1
10. PPARGC1B modifies FOXA2
11. MLXIPL needs (FOXA2, FOXA1)
12. (FASN, ACACA) stimulates TAGs
13. TAGs leads to APOB (catalysed by MTTP)
14. Insulin stimulates SREBF1
15. SREBF1 inhibits FOXO1
16. SREBF1 binds FASN

Gene products (20): IRS2, APOB, FOXA2, PPARGC1B, FASN, GSTA1, ACACA, IRS1, ABCC4, ABCC3, ABCC2, MLXIPL, SLC27A5, SLCO1B1, SREBF1, FOXO1, GSTA2, FOXA1, GSTM2, MTTP

Small molecules: TAGs (ChEBI 17855)

Literature for components:
- SREBF1: PMID 12440980
- MTTP: PMID 12440980
- FOXA2: PMID 16459311
References:
- Bochkis IM et al. (2008) Hepatocyte-specific ablation of Foxa2 alters bile acid homeostasis and results in endoplasmic reticulum stress. Nat Med. PMID 18660816
- Wolfrum C et al. (2006) Coactivation of Foxa2 through Pgc-1beta promotes liver fatty acid oxidation and triglyceride/VLDL secretion. Cell Metab. PMID 16459311
- Wolfrum C et al. (2003) Insulin regulates the activity of forkhead transcription factor Hnf-3beta/Foxa-2 by Akt-mediated phosphorylation and nuclear/cytosolic localization. Proc Natl Acad Sci U S A. PMID 14500912
- Horton JD (2002) Sterol regulatory element-binding proteins: transcriptional activators of lipid synthesis. Biochem Soc Trans. PMID 12440980
- Gao N et al. (2010) Foxa1 and Foxa2 maintain the metabolic and secretory features of the mature beta-cell. Mol Endocrinol. PMID 20534694